One subsystem of EMBL GEMs Paenibacillus tianmuensis CGMCC 1 8946, a genome-scale metabolic model of Paenibacillus tianmuensis CGMCC 1 8946: 132 reactions and 84 genes.
The model file names no subsystems; reactions are grouped by the subsystem or pathway that their identifiers have in BiGG, VMH, KEGG or MetaCyc, so a group may be only a fragment of its pathway.

1. 1,2 diacylglycerol transport via flipping (periplasm to cytoplasm, n-C16:0)
   1,2-Diacyl-sn-glycerol (dihexadecanoyl, n-C16:0) [periplasm] -> 1,2-Diacyl-sn-glycerol (dihexadecanoyl, n-C16:0) [cytosol]

2. 1,2 diacylglycerol transport via flipping (periplasm to cytoplasm, n-C18:0)
   1,2-Diacyl-sn-glycerol (dioctadecanoyl, n-C18:0) [periplasm] -> 1,2-Diacyl-sn-glycerol (dioctadecanoyl, n-C18:0) [cytosol]

3. 2-Acyl-sn-glycero-3-phosphatidate (n-C12:0) transporter via facilitated diffusion (periplasm)
   2-dodecanoyl-sn-glycerol 3-phosphate [periplasm] -> 2-dodecanoyl-sn-glycerol 3-phosphate [cytosol]
   Genes: WP_090666503.1

4. 2-Acyl-sn-glycero-3-phosphatidate (n-C14:0) transporter via facilitated diffusion (periplasm)
   2-tetradecanoyl-sn-glycerol 3-phosphate [periplasm] -> 2-tetradecanoyl-sn-glycerol 3-phosphate [cytosol]
   Genes: WP_090666503.1

5. 2-Acyl-sn-glycero-3-phosphatidate (n-C14:1) transporter via facilitated diffusion (periplasm)
   2-tetradec-7-enoyl-sn-glycerol 3-phosphate [periplasm] -> 2-tetradec-7-enoyl-sn-glycerol 3-phosphate [cytosol]
   Genes: WP_090666503.1

6. 2-Acyl-sn-glycero-3-phosphatidate (n-C16:1) transporter via facilitated diffusion (periplasm)
   2-hexadec-9-enoyl-sn-glycerol 3-phosphate [periplasm] -> 2-hexadec-9-enoyl-sn-glycerol 3-phosphate [cytosol]
   Genes: WP_090666503.1

7. 2-Acyl-sn-glycero-3-phosphatidate (n-C18:1) transporter via facilitated diffusion (periplasm)
   2-octadec-11-enoyl-sn-glycerol 3-phosphate [periplasm] -> 2-octadec-11-enoyl-sn-glycerol 3-phosphate [cytosol]
   Genes: WP_090666503.1

8. 2-Acyl-sn-glycero-3-phosphoethanolamine (n-C12:0) transporter via facilitated diffusion (periplasm)
   2-Acyl-sn-glycero-3-phosphoethanolamine (n-C12:0) [periplasm] -> 2-Acyl-sn-glycero-3-phosphoethanolamine (n-C12:0) [cytosol]
   Genes: WP_090666503.1

9. 2-Acyl-sn-glycero-3-phosphoethanolamine (n-C14:0) transporter via facilitated diffusion (periplasm)
   2-Acyl-sn-glycero-3-phosphoethanolamine (n-C14:0) [periplasm] -> 2-Acyl-sn-glycero-3-phosphoethanolamine (n-C14:0) [cytosol]
   Genes: WP_090666503.1

10. 2-Acyl-sn-glycero-3-phosphoethanolamine (n-C14:1) transporter via facilitated diffusion (periplasm)
   2-Acyl-sn-glycero-3-phosphoethanolamine (n-C14:1) [periplasm] -> 2-Acyl-sn-glycero-3-phosphoethanolamine (n-C14:1) [cytosol]
   Genes: WP_090666503.1

11. 2-Acyl-sn-glycero-3-phosphoethanolamine (n-C16:0) transporter via facilitated diffusion (periplasm)
   2-Acyl-sn-glycero-3-phosphoethanolamine (n-C16:0) [periplasm] -> 2-Acyl-sn-glycero-3-phosphoethanolamine (n-C16:0) [cytosol]
   Genes: WP_090666503.1

12. 2-Acyl-sn-glycero-3-phosphoethanolamine (n-C16:1) transporter via facilitated diffusion (periplasm)
   2-Acyl-sn-glycero-3-phosphoethanolamine (n-C16:1) [periplasm] -> 2-Acyl-sn-glycero-3-phosphoethanolamine (n-C16:1) [cytosol]
   Genes: WP_090666503.1

13. 2-Acyl-sn-glycero-3-phosphoethanolamine (n-C18:0) transporter via facilitated diffusion (periplasm)
   2-Acyl-sn-glycero-3-phosphoethanolamine (n-C18:0) [periplasm] -> 2-Acyl-sn-glycero-3-phosphoethanolamine (n-C18:0) [cytosol]
   Genes: WP_090666503.1

14. 2-Acyl-sn-glycero-3-phosphoethanolamine (n-C18:1) transporter via facilitated diffusion (periplasm)
   2-Acyl-sn-glycero-3-phosphoethanolamine (n-C18:1) [periplasm] -> 2-Acyl-sn-glycero-3-phosphoethanolamine (n-C18:1) [cytosol]
   Genes: WP_090666503.1

15. 2-Acyl-sn-glycero-3-phosphoglycerol (n-C12:0) transporter via facilitated diffusion (periplasm)
   2-Acyl-sn-glycero-3-phosphoglycerol (n-C12:0) [periplasm] -> 2-Acyl-sn-glycero-3-phosphoglycerol (n-C12:0) [cytosol]
   Genes: WP_090666503.1

16. 2-Acyl-sn-glycero-3-phosphoglycerol (n-C14:0) transporter via facilitated diffusion (periplasm)
   2-Acyl-sn-glycero-3-phosphoglycerol (n-C14:0) [periplasm] -> 2-Acyl-sn-glycero-3-phosphoglycerol (n-C14:0) [cytosol]
   Genes: WP_090666503.1

17. 2-Acyl-sn-glycero-3-phosphoglycerol (n-C14:1) transporter via facilitated diffusion (periplasm)
   2-Acyl-sn-glycero-3-phosphoglycerol (n-C14:1) [periplasm] -> 2-Acyl-sn-glycero-3-phosphoglycerol (n-C14:1) [cytosol]
   Genes: WP_090666503.1

18. 2-Acyl-sn-glycero-3-phosphoglycerol (n-C16:0) transporter via facilitated diffusion (periplasm)
   2-Acyl-sn-glycero-3-phosphoglycerol (n-C16:0) [periplasm] -> 2-Acyl-sn-glycero-3-phosphoglycerol (n-C16:0) [cytosol]
   Genes: WP_090666503.1

19. 2-Acyl-sn-glycero-3-phosphoglycerol (n-C16:1) transporter via facilitated diffusion (periplasm)
   2-Acyl-sn-glycero-3-phosphoglycerol (n-C16:1) [periplasm] -> 2-Acyl-sn-glycero-3-phosphoglycerol (n-C16:1) [cytosol]
   Genes: WP_090666503.1

20. 2-Acyl-sn-glycero-3-phosphoglycerol (n-C18:0) transporter via facilitated diffusion (periplasm)
   2-Acyl-sn-glycero-3-phosphoglycerol (n-C18:0) [periplasm] -> 2-Acyl-sn-glycero-3-phosphoglycerol (n-C18:0) [cytosol]
   Genes: WP_090666503.1

21. 2-Acyl-sn-glycero-3-phosphoglycerol (n-C18:1) transporter via facilitated diffusion (periplasm)
   2-Acyl-sn-glycero-3-phosphoglycerol (n-C18:1) [periplasm] -> 2-Acyl-sn-glycero-3-phosphoglycerol (n-C18:1) [cytosol]
   Genes: WP_090666503.1

22. 2DHGLCNkt tpp
   H+ [periplasm] + 2-Dehydro-D-gluconate [periplasm] -> H+ [cytosol] + 2-Dehydro-D-gluconate [cytosol]

23. 4-hydroxybenzoaldehyde transport in via proton symport  (periplasm)
   H+ [periplasm] + 4-Hydroxybenzaldehyde [periplasm] -> H+ [cytosol] + 4-Hydroxybenzaldehyde [cytosol]

24. 4 hydroxyphenylacetate transport in via proton symport periplasm
   H+ [periplasm] + 4-Hydroxyphenylacetate [periplasm] -> H+ [cytosol] + 4-Hydroxyphenylacetate [cytosol]
   Genes: WP_090673448.1 or WP_090676587.1

25. N-Acetyl-D-glucosamine transport via PEP:Pyr PTS  (periplasm)
   Phosphoenolpyruvate [cytosol] + N-Acetyl-D-glucosamine [periplasm] -> N-Acetyl-D-glucosamine 6-phosphate [cytosol] + Pyruvate [cytosol]
   Genes: (WP_010500412.1 and WP_090675802.1) or (WP_010500412.1 and WP_090675797.1 and WP_090675800.1)

26. Acetate reversible transport via proton symport (periplasm)
   Acetate [periplasm] + H+ [periplasm] <-> Acetate [cytosol] + H+ [cytosol]
   Genes: WP_090676060.1

27. Adenine transport via proton symport (reversible) (periplasm)
   Adenine [periplasm] + H+ [periplasm] <-> Adenine [cytosol] + H+ [cytosol]
   Genes: WP_090675275.1

28. Adenosine transport in via proton symport (periplasm)
   Adenosine [periplasm] + H+ [periplasm] <-> Adenosine [cytosol] + H+ [cytosol]

29. D-alanyl-D-alanine (DalaDala) transport via ABC system (periplasm)
   ATP [cytosol] + H2O [cytosol] + D-Alanyl-D-alanine [periplasm] -> ADP [cytosol] + D-Alanyl-D-alanine [cytosol] + H+ [cytosol] + Phosphate [cytosol]
   Genes: (WP_090666511.1 and WP_090666515.1 and WP_090670513.1 and WP_090670518.1 and WP_090670788.1) or (WP_090666513.1 and WP_090666516.1 and WP_090667349.1 and WP_090667352.1 and WP_090670785.1) or (WP_090666513.1 and WP_090666516.1 and WP_090667349.1 and WP_090670785.1 and WP_090676733.1) or (WP_090666515.1 and WP_090670513.1 and WP_090670516.1 and WP_090670518.1 and WP_090670788.1) or (WP_090670513.1 and WP_090670516.1 and WP_090670518.1 and WP_090670785.1 and WP_090670788.1)

30. L-arginine transport via ABC system (periplasm), EC 3.6.3.21
   ATP [cytosol] + H2O [cytosol] + L-Arginine [periplasm] -> ADP [cytosol] + L-Arginine [cytosol] + H+ [cytosol] + Phosphate [cytosol]
   Genes: WP_090672952.1 and WP_090676320.1

31. Aspartate transport via proton symport (2 H) (periplasm)
   L-Aspartate [periplasm] + 2 H+ [periplasm] -> L-Aspartate [cytosol] + 2 H+ [cytosol]
   Genes: WP_090676060.1

32. L-aspartate transport in via proton symport (periplasm)
   L-Aspartate [periplasm] + H+ [periplasm] -> L-Aspartate [cytosol] + H+ [cytosol]
   Genes: WP_090674944.1 or WP_090675234.1

33. Benzyl alcohol transport in via proton symport (periplasm)
   H+ [periplasm] + Benzyl alcohol [periplasm] -> H+ [cytosol] + Benzyl alcohol [cytosol]

34. Benzoate transport in via proton symport (periplasm)
   H+ [periplasm] + Benzoate [periplasm] -> H+ [cytosol] + Benzoate [cytosol]
   Genes: WP_090672634.1 or WP_090676060.1

35. Catechol transport via diffusion   periplasm
   Catechol [periplasm] <-> Catechol [cytosol]

36. Cellobiose transport via PEPPyr PTS
   Phosphoenolpyruvate [cytosol] + Cellobiose [extracellular space] -> Pyruvate [cytosol] + 6pgg c [cytosol]

37. L-Cysteinylglycine (Cys-Gly) transport via ABC system (periplasm)
   ATP [cytosol] + H2O [cytosol] + Cys-Gly [periplasm] -> ADP [cytosol] + Cys-Gly [cytosol] + H+ [cytosol] + Phosphate [cytosol]
   Genes: (WP_090666513.1 and WP_090666516.1 and WP_090667349.1 and WP_090667352.1 and WP_090670785.1) or (WP_090666513.1 and WP_090666516.1 and WP_090667349.1 and WP_090670785.1 and WP_090676733.1)

38. CO2 transporter via diffusion (periplasm)
   CO2 [periplasm] <-> CO2 [cytosol]
   Genes: none (spontaneous)

39. D-carnitine outward transport (H+ antiport)
   D-Carnitine [periplasm] + H+ [periplasm] <-> D-Carnitine [cytosol] + H+ [cytosol]
   Genes: WP_090676181.1

40. L-carnitine outward transport (H+ antiport)
   L-Carnitine [periplasm] + H+ [periplasm] <-> L-Carnitine [cytosol] + H+ [cytosol]
   Genes: WP_090676181.1

41. D-alanine transport in via proton symport (periplasm)
   D-Alanine [periplasm] + H+ [periplasm] -> D-Alanine [cytosol] + H+ [cytosol]
   Genes: WP_090671060.1

42. Ethanol reversible transport via diffusion (periplasm)
   Ethanol [periplasm] <-> Ethanol [cytosol]
   Genes: none (spontaneous)

43. Fatty-acid--CoA ligase (isobutanoate transport via vectoral Co-A coupling)
   ATP [cytosol] + CoA [cytosol] + H+ [periplasm] + Isobutyrate [periplasm] -> AMP [cytosol] + H+ [cytosol] + Diphosphate [cytosol] + Isobutyryl-CoA [cytosol]
   Genes: WP_090671115.1

44. Fatty-acid--CoA ligase (butanoate transport via vectoral Co-A coupling)
   ATP [cytosol] + CoA [cytosol] + Butyrate (n-C4:0) [periplasm] + H+ [periplasm] -> AMP [cytosol] + Butanoyl-CoA [cytosol] + H+ [cytosol] + Diphosphate [cytosol]
   Genes: WP_090671115.1

45. Fatty-acid--CoA ligase (isovalerate transport via vectoral Co-A coupling)
   ATP [cytosol] + CoA [cytosol] + H+ [periplasm] + 3-Methylbutanoic acid [periplasm] -> AMP [cytosol] + H+ [cytosol] + Diphosphate [cytosol] + Isovaleryl-CoA [cytosol]
   Genes: WP_090671115.1

46. Enterochelin transport2 via ABC system periplasm
   ATP [cytosol] + Enterochelin [cytosol] + H2O [cytosol] -> ADP [cytosol] + H+ [cytosol] + Phosphate [cytosol] + Enterochelin [periplasm]
   Genes: WP_090667100.1

47. Enterochelin transport (secretion)
   Enterochelin [cytosol] + H+ [periplasm] -> H+ [cytosol] + Enterochelin [periplasm]
   Genes: WP_090668958.1

48. Fumarate transport via proton symport (2 H) (periplasm)
   Fumarate [periplasm] + 2 H+ [periplasm] -> Fumarate [cytosol] + 2 H+ [cytosol]
   Genes: WP_090676060.1

49. D-galactose transport in via proton symport (periplasm)
   D-Galactose [periplasm] + H+ [periplasm] -> D-Galactose [cytosol] + H+ [cytosol]
   Genes: WP_090676849.1

50. D-galacturonate transport via proton symport, reversible (periplasm)
   D-Galacturonate [periplasm] + H+ [periplasm] <-> D-Galacturonate [cytosol] + H+ [cytosol]
   Genes: WP_090676587.1

51. D-gluconate transport via proton symport, reversible (periplasm)
   D-Gluconate [periplasm] + H+ [periplasm] <-> D-Gluconate [cytosol] + H+ [cytosol]
   Genes: WP_090669739.1

52. D-glucose transport via PEP:Pyr PTS (periplasm)
   Phosphoenolpyruvate [cytosol] + D-Glucose [periplasm] -> D-Glucose 6-phosphate [cytosol] + Pyruvate [cytosol]
   Genes: WP_010500412.1 and WP_090675802.1

53. D-glucose transport in via proton symport (periplasm)
   D-Glucose [periplasm] + H+ [periplasm] -> D-Glucose [cytosol] + H+ [cytosol]
   Genes: WP_090676849.1

54. D-glucuronate transport via proton symport, reversible (periplasm)
   D-Glucuronate [periplasm] + H+ [periplasm] <-> D-Glucuronate [cytosol] + H+ [cytosol]
   Genes: WP_090676587.1

55. L-glutamate transport via proton symport, reversible (periplasm)
   L-Glutamate [periplasm] + H+ [periplasm] <-> L-Glutamate [cytosol] + H+ [cytosol]
   Genes: WP_090674944.1 or WP_090675234.1

56. Na+/glutamate symport (periplasm)
   L-Glutamate [periplasm] + Sodium [periplasm] -> L-Glutamate [cytosol] + Sodium [cytosol]

57. Glycolate transport via proton symport, reversible (periplasm)
   Glycolate [periplasm] + H+ [periplasm] <-> Glycolate [cytosol] + H+ [cytosol]
   Genes: WP_090673831.1

58. Glycerol transport via channel (periplasm)
   Glycerol [cytosol] <-> Glycerol [periplasm]
   Genes: none (spontaneous)

59. Guanosine transport in via proton symport (periplasm)
   Guanosine [periplasm] + H+ [periplasm] -> Guanosine [cytosol] + H+ [cytosol]

60. H2O transport via diffusion (periplasm)
   H2O [periplasm] <-> H2O [cytosol]
   Genes: WP_090666073.1 (can also be spontaneous)

61. Hydrogen transport diffusion (periplasm)
   H2 [periplasm] <-> H2 [cytosol]
   Genes: none (spontaneous)

62. L-histidine transport via ABC system (periplasm), EC 3.6.3.21
   ATP [cytosol] + H2O [cytosol] + L-Histidine [periplasm] -> ADP [cytosol] + H+ [cytosol] + L-Histidine [cytosol] + Phosphate [cytosol]
   Genes: WP_090672952.1 and WP_090676320.1

63. L-histidine reversible transport via proton symport (periplasm)
   H+ [periplasm] + L-Histidine [periplasm] <-> H+ [cytosol] + L-Histidine [cytosol]

64. L-isoleucine transport via ABC system (periplasm)
   ATP [cytosol] + H2O [cytosol] + L-Isoleucine [periplasm] -> ADP [cytosol] + H+ [cytosol] + L-Isoleucine [cytosol] + Phosphate [cytosol]
   Genes: WP_090667137.1 and WP_090667140.1 and WP_090667144.1 and WP_090667147.1 and WP_090673407.1

65. Lactose transport via proton aniport (periplasm)
   Lactose [cytosol] + H+ [periplasm] -> H+ [cytosol] + Lactose [periplasm]
   Genes: WP_090673364.1

66. L-leucine transport via ABC system (periplasm)
   ATP [cytosol] + H2O [cytosol] + L-Leucine [periplasm] -> ADP [cytosol] + H+ [cytosol] + L-Leucine [cytosol] + Phosphate [cytosol]
   Genes: (WP_025845549.1 and WP_090667140.1 and WP_090667144.1 and WP_090667147.1 and WP_090674308.1) or (WP_090667137.1 and WP_090667140.1 and WP_090667144.1 and WP_090667147.1 and WP_090673407.1)

67. Malate transport via proton symport (2 H) (periplasm)
   2 H+ [periplasm] + L-Malate [periplasm] -> 2 H+ [cytosol] + L-Malate [cytosol]
   Genes: WP_090676060.1

68. Methanol reversible transport via diffusion (periplasm)
   Methanol [periplasm] <-> Methanol [cytosol]
   Genes: none (spontaneous)

69. Methanesulfonate transport via ABC system (periplasm)
   ATP [cytosol] + H2O [cytosol] + Methanesulfonate [periplasm] -> ADP [cytosol] + H+ [cytosol] + Methanesulfonate [cytosol] + Phosphate [cytosol]
   Genes: WP_090667777.1 and WP_090667780.1 and WP_090667783.1

70. Nitrogen exchange, diffusion (periplasm)
   Nitrogen [periplasm] <-> Nitrogen [cytosol]

71. Oxaloacetate transport via proton symport 2 H  periplasm
   2 H+ [periplasm] + Oxaloacetate [periplasm] -> 2 H+ [cytosol] + Oxaloacetate [cytosol]
   Genes: WP_090676060.1

72. Orotate transport via proton symport (2 H) (periplasm)
   2 H+ [periplasm] + Orotate [periplasm] -> 2 H+ [cytosol] + Orotate [cytosol]
   Genes: WP_090676060.1

73. Oxalate:Formate antiporter (periplasm)
   Formate [cytosol] + Oxalate [periplasm] <-> Oxalate [cytosol] + Formate [periplasm]

74. Phosphatidate transport via ABC system (n-C12:0, periplasm)
   ATP [cytosol] + H2O [cytosol] + 1,2-didodecanoyl-sn-glycerol 3-phosphate [cytosol] -> ADP [cytosol] + H+ [cytosol] + Phosphate [cytosol] + 1,2-didodecanoyl-sn-glycerol 3-phosphate [periplasm]
   Genes: WP_090674072.1 or WP_090674899.1

75. Phosphatidate transport via ABC system (n-C14:0, periplasm)
   ATP [cytosol] + H2O [cytosol] + 1,2-ditetradecanoyl-sn-glycerol 3-phosphate [cytosol] -> ADP [cytosol] + H+ [cytosol] + Phosphate [cytosol] + 1,2-ditetradecanoyl-sn-glycerol 3-phosphate [periplasm]
   Genes: WP_090674072.1 or WP_090674899.1

76. Phosphatidate transport via ABC system (n-C14:1, periplasm)
   ATP [cytosol] + H2O [cytosol] + 1,2-ditetradec-7-enoyl-sn-glycerol 3-phosphate [cytosol] -> ADP [cytosol] + H+ [cytosol] + Phosphate [cytosol] + 1,2-ditetradec-7-enoyl-sn-glycerol 3-phosphate [periplasm]
   Genes: WP_090674072.1 or WP_090674899.1

77. Phosphatidate transport via ABC system (n-C16:0, periplasm)
   ATP [cytosol] + H2O [cytosol] + 1,2-dihexadecanoyl-sn-glycerol 3-phosphate [cytosol] -> ADP [cytosol] + H+ [cytosol] + Phosphate [cytosol] + 1,2-dihexadecanoyl-sn-glycerol 3-phosphate [periplasm]
   Genes: WP_090674072.1 or WP_090674899.1

78. Phosphatidate transport via ABC system (n-C16:1, periplasm)
   ATP [cytosol] + H2O [cytosol] + 1,2-dihexadec-9-enoyl-sn-glycerol 3-phosphate [cytosol] -> ADP [cytosol] + H+ [cytosol] + Phosphate [cytosol] + 1,2-dihexadec-9-enoyl-sn-glycerol 3-phosphate [periplasm]
   Genes: WP_090674072.1 or WP_090674899.1

79. Phosphatidate transport via ABC system (n-C18:0, periplasm)
   ATP [cytosol] + H2O [cytosol] + 1,2-dioctadecanoyl-sn-glycerol 3-phosphate [cytosol] -> ADP [cytosol] + H+ [cytosol] + Phosphate [cytosol] + 1,2-dioctadecanoyl-sn-glycerol 3-phosphate [periplasm]
   Genes: WP_090674072.1 or WP_090674899.1

80. Phosphatidate transport via ABC system (n-C18:1, periplasm)
   ATP [cytosol] + H2O [cytosol] + 1,2-dioctadec-11-enoyl-sn-glycerol 3-phosphate [cytosol] -> ADP [cytosol] + H+ [cytosol] + Phosphate [cytosol] + 1,2-dioctadec-11-enoyl-sn-glycerol 3-phosphate [periplasm]
   Genes: WP_090674072.1 or WP_090674899.1

81. Phosphatidylethanolamine transport via ABC system (n-C12:0, periplasm)
   ATP [cytosol] + H2O [cytosol] + Phosphatidylethanolamine (didodecanoyl, n-C12:0) [cytosol] -> ADP [cytosol] + H+ [cytosol] + Phosphate [cytosol] + Phosphatidylethanolamine (didodecanoyl, n-C12:0) [periplasm]
   Genes: WP_090673520.1 or WP_090674072.1 or WP_090674899.1

82. Phosphatidylethanolamine transport via ABC system (n-C14:0, periplasm)
   ATP [cytosol] + H2O [cytosol] + Phosphatidylethanolamine (ditetradecanoyl, n-C14:0) [cytosol] -> ADP [cytosol] + H+ [cytosol] + Phosphate [cytosol] + Phosphatidylethanolamine (ditetradecanoyl, n-C14:0) [periplasm]
   Genes: WP_090674072.1 or WP_090674899.1

83. Phosphatidylethanolamine transport via ABC system (n-C14:1, periplasm)
   ATP [cytosol] + H2O [cytosol] + Phosphatidylethanolamine (ditetradec-7-enoyl, n-C14:1) [cytosol] -> ADP [cytosol] + H+ [cytosol] + Phosphate [cytosol] + Phosphatidylethanolamine (ditetradec-7-enoyl, n-C14:1) [periplasm]
   Genes: WP_090674072.1 or WP_090674899.1

84. Phosphatidylethanolamine transport via ABC system (n-C16:0, periplasm)
   ATP [cytosol] + H2O [cytosol] + Phosphatidylethanolamine (dihexadecanoyl, n-C16:0) [cytosol] -> ADP [cytosol] + H+ [cytosol] + Phosphate [cytosol] + Phosphatidylethanolamine (dihexadecanoyl, n-C16:0) [periplasm]
   Genes: WP_090673520.1 or WP_090674072.1 or WP_090674899.1

85. Phosphatidylethanolamine transport via ABC system (n-C16:1, periplasm)
   ATP [cytosol] + H2O [cytosol] + Phosphatidylethanolamine (dihexadec-9enoyl, n-C16:1) [cytosol] -> ADP [cytosol] + H+ [cytosol] + Phosphate [cytosol] + Phosphatidylethanolamine (dihexadec-9enoyl, n-C16:1) [periplasm]
   Genes: WP_090673520.1 or WP_090674072.1 or WP_090674899.1

86. Phosphatidylethanolamine transport via ABC system (n-C18:0, periplasm)
   ATP [cytosol] + H2O [cytosol] + Phosphatidylethanolamine (dioctadecanoyl, n-C18:0) [cytosol] -> ADP [cytosol] + H+ [cytosol] + Phosphate [cytosol] + Phosphatidylethanolamine (dioctadecanoyl, n-C18:0) [periplasm]
   Genes: WP_090673520.1 or WP_090674072.1 or WP_090674899.1

87. Phosphatidylethanolamine transport via ABC system (n-C18:1, periplasm)
   ATP [cytosol] + H2O [cytosol] + Phosphatidylethanolamine (dioctadec-11-enoyl, n-C18:1) [cytosol] -> ADP [cytosol] + H+ [cytosol] + Phosphate [cytosol] + Phosphatidylethanolamine (dioctadec-11-enoyl, n-C18:1) [periplasm]
   Genes: WP_090673520.1 or WP_090674072.1 or WP_090674899.1

88. Phosphatidylglycerol transport via ABC system (n-C12:0, periplasm)
   ATP [cytosol] + H2O [cytosol] + Phosphatidylglycerol (didodecanoyl, n-C12:0) [cytosol] -> ADP [cytosol] + H+ [cytosol] + Phosphate [cytosol] + Phosphatidylglycerol (didodecanoyl, n-C12:0) [periplasm]
   Genes: WP_090674072.1 or WP_090674899.1

89. Phosphatidylglycerol transport via ABC system (n-C14:0, periplasm)
   ATP [cytosol] + H2O [cytosol] + Phosphatidylglycerol (ditetradecanoyl, n-C14:0) [cytosol] -> ADP [cytosol] + H+ [cytosol] + Phosphate [cytosol] + Phosphatidylglycerol (ditetradecanoyl, n-C14:0) [periplasm]
   Genes: WP_090674072.1 or WP_090674899.1

90. Phosphatidylglycerol transport via ABC system (n-C14:1, periplasm)
   ATP [cytosol] + H2O [cytosol] + Phosphatidylglycerol (ditetradec-7-enoyl, n-C14:1) [cytosol] -> ADP [cytosol] + H+ [cytosol] + Phosphate [cytosol] + Phosphatidylglycerol (ditetradec-7-enoyl, n-C14:1) [periplasm]
   Genes: WP_090674072.1 or WP_090674899.1

91. Phosphatidylglycerol transport via ABC system (n-C16:0, periplasm)
   ATP [cytosol] + H2O [cytosol] + Phosphatidylglycerol (dihexadecanoyl, n-C16:0) [cytosol] -> ADP [cytosol] + H+ [cytosol] + Phosphate [cytosol] + Phosphatidylglycerol (dihexadecanoyl, n-C16:0) [periplasm]
   Genes: WP_090674072.1 or WP_090674899.1

92. Phosphatidylglycerol transport via ABC system (n-C16:1, periplasm)
   ATP [cytosol] + H2O [cytosol] + Phosphatidylglycerol (dihexadec-9-enoyl, n-C16:1) [cytosol] -> ADP [cytosol] + H+ [cytosol] + Phosphate [cytosol] + Phosphatidylglycerol (dihexadec-9-enoyl, n-C16:1) [periplasm]
   Genes: WP_090674072.1 or WP_090674899.1

93. Phosphatidylglycerol transport via ABC system (n-C18:0, periplasm)
   ATP [cytosol] + H2O [cytosol] + Phosphatidylglycerol (dioctadecanoyl, n-C18:0) [cytosol] -> ADP [cytosol] + H+ [cytosol] + Phosphate [cytosol] + Phosphatidylglycerol (dioctadecanoyl, n-C18:0) [periplasm]
   Genes: WP_090674072.1 or WP_090674899.1

94. Phosphatidylglycerol transport via ABC system (n-C18:1, periplasm)
   ATP [cytosol] + H2O [cytosol] + Phosphatidylglycerol (dioctadec-11-enoyl, n-C18:1) [cytosol] -> ADP [cytosol] + H+ [cytosol] + Phosphate [cytosol] + Phosphatidylglycerol (dioctadec-11-enoyl, n-C18:1) [periplasm]
   Genes: WP_090674072.1 or WP_090674899.1

95. Phosphatidylglycerophosphate transport via ABC system (n-C12:0, periplasm)
   ATP [cytosol] + H2O [cytosol] + Phosphatidylglycerophosphate (didodecanoyl, n-C12:0) [cytosol] -> ADP [cytosol] + H+ [cytosol] + Phosphate [cytosol] + Phosphatidylglycerophosphate (didodecanoyl, n-C12:0) [periplasm]
   Genes: WP_090673520.1 or WP_090674072.1 or WP_090674899.1

96. Phosphatidylglycerophosphate transport via ABC system (n-C14:0, periplasm)
   ATP [cytosol] + H2O [cytosol] + Phosphatidylglycerophosphate (ditetradecanoyl, n-C14:0) [cytosol] -> ADP [cytosol] + H+ [cytosol] + Phosphate [cytosol] + Phosphatidylglycerophosphate (ditetradecanoyl, n-C14:0) [periplasm]
   Genes: WP_090674072.1 or WP_090674899.1

97. Phosphatidylglycerophosphate transport via ABC system (n-C16:0, periplasm)
   ATP [cytosol] + H2O [cytosol] + Phosphatidylglycerophosphate (dihexadecanoyl, n-C16:0) [cytosol] -> ADP [cytosol] + H+ [cytosol] + Phosphate [cytosol] + Phosphatidylglycerophosphate (dihexadecanoyl, n-C16:0) [periplasm]
   Genes: WP_090673520.1 or WP_090674072.1 or WP_090674899.1

98. Phosphatidylglycerophosphate transport via ABC system (n-C16:1, periplasm)
   ATP [cytosol] + H2O [cytosol] + Phosphatidylglycerophosphate (dihexadec-9-enoyl, n-C16:1) [cytosol] -> ADP [cytosol] + H+ [cytosol] + Phosphate [cytosol] + Phosphatidylglycerophosphate (dihexadec-9-enoyl, n-C16:1) [periplasm]
   Genes: WP_090673520.1 or WP_090674072.1 or WP_090674899.1

99. Phosphatidylglycerophosphate transport via ABC system (n-C18:0, periplasm)
   ATP [cytosol] + H2O [cytosol] + Phosphatidylglycerophosphate (dioctadecanoyl, n-C18:0) [cytosol] -> ADP [cytosol] + H+ [cytosol] + Phosphate [cytosol] + Phosphatidylglycerophosphate (dioctadecanoyl, n-C18:0) [periplasm]
   Genes: WP_090673520.1 or WP_090674072.1 or WP_090674899.1

100. Phosphatidylglycerophosphate transport via ABC system (n-C18:1, periplasm)
   ATP [cytosol] + H2O [cytosol] + Phosphatidylglycerophosphate (dioctadec-11-enoyl, n-C18:1) [cytosol] -> ADP [cytosol] + H+ [cytosol] + Phosphate [cytosol] + Phosphatidylglycerophosphate (dioctadec-11-enoyl, n-C18:1) [periplasm]
   Genes: WP_090673520.1 or WP_090674072.1 or WP_090674899.1

101. Protoheme transport via ABC system (periplasm), EC 3.6.3.41
   ATP [cytosol] + H2O [cytosol] + Protoheme [cytosol] -> ADP [cytosol] + H+ [cytosol] + Phosphate [cytosol] + Protoheme [periplasm]
   Genes: WP_090669268.1 and WP_090669277.1 and WP_090669624.1

102. Na+/Propionate symporter (periplasm)
   Sodium [periplasm] + Propionate (n-C3:0) [periplasm] -> Sodium [cytosol] + Propionate (n-C3:0) [cytosol]

103. L-Prolinylglycine (Pro-Gly) transport via ABC system (periplasm)
   ATP [cytosol] + H2O [cytosol] + L-Prolinylglycine [periplasm] -> ADP [cytosol] + H+ [cytosol] + Phosphate [cytosol] + L-Prolinylglycine [cytosol]
   Genes: (WP_090666513.1 and WP_090666516.1 and WP_090667349.1 and WP_090667352.1 and WP_090670785.1) or (WP_090666513.1 and WP_090666516.1 and WP_090667349.1 and WP_090670785.1 and WP_090676733.1)

104. L-proline reversible transport via proton symport (periplasm)
   H+ [periplasm] + L-Proline [periplasm] <-> H+ [cytosol] + L-Proline [cytosol]
   Genes: WP_090676181.1

105. Putrescine transport via ABC system (periplasm), EC 3.6.3.31
   ATP [cytosol] + H2O [cytosol] + Putrescine [periplasm] -> ADP [cytosol] + H+ [cytosol] + Phosphate [cytosol] + Putrescine [cytosol]
   Genes: WP_090675596.1

106. Putrescine transport in via proton symport
   H+ [periplasm] + Putrescine [periplasm] -> H+ [cytosol] + Putrescine [cytosol]
   Genes: WP_090668955.1

107. D-ribose transport via ABC system (periplasm), EC 3.6.3.17
   ATP [cytosol] + H2O [cytosol] + D-Ribose [periplasm] -> ADP [cytosol] + H+ [cytosol] + Phosphate [cytosol] + D-Ribose [cytosol]
   Genes: WP_090671615.1 or (WP_090668792.1 and WP_090676000.1 and WP_090676001.1 and WP_090676004.1)

108. Salmochelin S4 transport via ABC system periplasm
   ATP [cytosol] + H2O [cytosol] + Salmochelin-S4 [cytosol] -> ADP [cytosol] + H+ [cytosol] + Phosphate [cytosol] + Salmochelin-S4 [periplasm]
   Genes: WP_090667100.1

109. Sulfite transport via ABC system (periplasm)
   ATP [cytosol] + H2O [cytosol] + Sulfite [periplasm] -> ADP [cytosol] + H+ [cytosol] + Phosphate [cytosol] + Sulfite [cytosol]
   Genes: WP_090673587.1 and WP_090673589.1 and WP_090673590.1 and WP_090673592.1

110. Spermidine transport out via proton antiport (periplasm)
   Spermidine [cytosol] + H+ [periplasm] -> H+ [cytosol] + Spermidine [periplasm]
   Genes: WP_090669137.1 and WP_090673054.1

111. Succinate transport via proton symport (2 H) (periplasm)
   2 H+ [periplasm] + Succinate [periplasm] -> 2 H+ [cytosol] + Succinate [cytosol]
   Genes: WP_090676060.1

112. Taurine transport via ABC system (periplasm), EC 3.6.3.36
   ATP [cytosol] + H2O [cytosol] + Taurine [periplasm] -> ADP [cytosol] + H+ [cytosol] + Phosphate [cytosol] + Taurine [cytosol]
   Genes: WP_090667777.1 and WP_090667780.1 and WP_090667783.1

113. L-threonine transport via ABC system (periplasm)
   ATP [cytosol] + H2O [cytosol] + L-Threonine [periplasm] -> ADP [cytosol] + H+ [cytosol] + Phosphate [cytosol] + L-Threonine [cytosol]
   Genes: WP_090667137.1 and WP_090667140.1 and WP_090667144.1 and WP_090667147.1 and WP_090673407.1

114. L-threonine reversible transport via proton symport (periplasm)
   H+ [periplasm] + L-Threonine [periplasm] <-> H+ [cytosol] + L-Threonine [cytosol]

115. Uracil transport in via proton symport (periplasm)
   H+ [periplasm] + Uracil [periplasm] -> H+ [cytosol] + Uracil [cytosol]
   Genes: WP_090673668.1

116. L-valine transport via ABC system (periplasm)
   ATP [cytosol] + H2O [cytosol] + L-Valine [periplasm] -> ADP [cytosol] + H+ [cytosol] + Phosphate [cytosol] + L-Valine [cytosol]
   Genes: WP_090667137.1 and WP_090667140.1 and WP_090667144.1 and WP_090667147.1 and WP_090673407.1

117. L-arabinose transport via proton symport (periplasm)
   L-Arabinose [periplasm] + H+ [periplasm] <-> L-Arabinose [cytosol] + H+ [cytosol]
   Genes: WP_090676849.1

118. L-arabinose transport via proton antiport (periplasm)
   L-Arabinose [cytosol] + H+ [periplasm] -> H+ [cytosol] + L-Arabinose [periplasm]
   Genes: WP_090673364.1

119. Chromate transport via ABC system (periplasm)
   ATP [cytosol] + H2O [cytosol] + Chromate [periplasm] -> ADP [cytosol] + H+ [cytosol] + Phosphate [cytosol] + Chromate [cytosol]
   Genes: WP_090673587.1 and WP_090673589.1 and WP_090673590.1 and WP_090673592.1

120. Chromate transport out via proton antiport (cytoplasm to periplasm)
   H+ [periplasm] + Chromate [cytosol] -> H+ [cytosol] + Chromate [periplasm]
   Genes: WP_090668458.1 and WP_090668750.1

121. L-cysteine export via ABC system (cytoplasm to periplasm), EC 3.6.3.21
   ATP [cytosol] + L-Cysteine [cytosol] + H2O [cytosol] -> ADP [cytosol] + H+ [cytosol] + Phosphate [cytosol] + L-Cysteine [periplasm]
   Genes: WP_090670298.1 and WP_090675325.1

122. L-cysteine uptake via ABC system (periplasm), EC 3.6.3.21
   ATP [cytosol] + H2O [cytosol] + L-Cysteine [periplasm] -> ADP [cytosol] + L-Cysteine [cytosol] + H+ [cytosol] + Phosphate [cytosol]
   Genes: WP_090666918.1 and WP_090676521.1 and WP_090676523.1

123. L-cysteine export via facilitated transport
   L-Cysteine [cytosol] -> L-Cysteine [periplasm]
   Genes: WP_090665517.1 or WP_090673693.1 or WP_090674849.1

124. D-arabinose transport via proton symport (periplasm)
   H+ [periplasm] + D Arabinose [periplasm] -> H+ [cytosol] + D Arabinose [cytosol]
   Genes: WP_090676849.1

125. D-arabinose transport via proton antiport (periplasm)
   H+ [periplasm] + D Arabinose [cytosol] -> H+ [cytosol] + D Arabinose [periplasm]
   Genes: WP_090673364.1 or WP_090675996.1

126. Glutathione export via ABC system (cytoplasm to periplasm)
   ATP [cytosol] + Reduced glutathione [cytosol] + H2O [cytosol] -> ADP [cytosol] + H+ [cytosol] + Phosphate [cytosol] + Reduced glutathione [periplasm]
   Genes: WP_090675776.1 or (WP_090670298.1 and WP_090675325.1)

127. Reduced glutathione via ABC system (periplasm)
   ATP [cytosol] + H2O [cytosol] + Reduced glutathione [periplasm] -> ADP [cytosol] + Reduced glutathione [cytosol] + H+ [cytosol] + Phosphate [cytosol]
   Genes: WP_090667354.1 and WP_090667357.1 and WP_090667360.1 and WP_090671797.1

128. L-lysine transport via ABC system (periplasm), EC 3.6.3.21
   ATP [cytosol] + H2O [cytosol] + L-Lysine [periplasm] -> ADP [cytosol] + H+ [cytosol] + L-Lysine [cytosol] + Phosphate [cytosol]
   Genes: WP_090672952.1 and WP_090676320.1

129. L-lysine transport out via proton antiport (cytoplasm to periplasm)
   L-Lysine [cytosol] + H+ [periplasm] -> H+ [cytosol] + L-Lysine [periplasm]
   Genes: WP_090674037.1

130. L-lysine transport in via proton symport (periplasm)
   H+ [periplasm] + L-Lysine [periplasm] -> H+ [cytosol] + L-Lysine [cytosol]
   Genes: WP_090676061.1

131. Melibiose transport in via symport (periplasm)
   H+ [periplasm] + Melibiose [periplasm] -> H+ [cytosol] + Melibiose [cytosol]

132. Melibiose transport in via antiport (periplasm)
   Melibiose [cytosol] + H+ [periplasm] -> H+ [cytosol] + Melibiose [periplasm]
   Genes: WP_090673364.1

Genes: WP_090666503.1, WP_090673448.1, WP_090676587.1, WP_010500412.1, WP_090675802.1, WP_090675797.1, WP_090675800.1, WP_090676060.1, WP_090675275.1, WP_090666511.1, WP_090666515.1, WP_090670513.1, WP_090670518.1, WP_090670788.1, WP_090666513.1, WP_090666516.1, WP_090667349.1, WP_090667352.1, WP_090670785.1, WP_090676733.1, WP_090670516.1, WP_090676849.1, WP_090673364.1, WP_090672952.1, WP_090676320.1, WP_090674944.1, WP_090675234.1, WP_090672634.1, WP_090676181.1, WP_090673587.1, WP_090673589.1, WP_090673590.1, WP_090673592.1, WP_090668458.1, WP_090668750.1, WP_090670298.1, WP_090675325.1, WP_090666918.1, WP_090676521.1, WP_090676523.1, WP_090665517.1, WP_090673693.1, WP_090674849.1, WP_090671060.1, WP_090675996.1, WP_090671115.1, WP_090667100.1, WP_090668958.1, WP_090669739.1, WP_090673831.1, WP_090675776.1, WP_090667354.1, WP_090667357.1, WP_090667360.1, WP_090671797.1, WP_090666073.1, WP_090667137.1, WP_090667140.1, WP_090667144.1, WP_090667147.1, WP_090673407.1, WP_025845549.1, WP_090674308.1, WP_090676061.1, WP_090674037.1, WP_090667777.1, WP_090667780.1, WP_090667783.1, WP_090674072.1, WP_090674899.1, WP_090673520.1, WP_090669268.1, WP_090669277.1, WP_090669624.1, WP_090675596.1, WP_090668955.1, WP_090671615.1, WP_090668792.1, WP_090676000.1, WP_090676001.1, WP_090676004.1, WP_090669137.1, WP_090673054.1, WP_090673668.1

Subsystem: Transport, Inner Membrane